Gluconeogenesis in Cognaticolwellia beringensis

Class: Carbohydrate biosynthesis. Proteins placed by automatic annotation (unreviewed entries).

Member: fructose-bisphosphatase (EC 3.1.3.11). Genes: fbp (B5D82_15275, A0A222GB40)
  beta-D-fructose 1,6-bisphosphate + H2O = beta-D-fructose 6-phosphate + phosphate [RHEA:11064]
Member: pyruvate, water dikinase (EC 2.7.9.2). Genes: B5D82_18210 (A0A222GCD7)
  pyruvate + ATP + H2O = phosphoenolpyruvate + AMP + phosphate + 2 H(+) [RHEA:11364]
Member: glucose-6-phosphate isomerase (EC 5.3.1.9). Genes: pgi (B5D82_01955, A0A222G4E2), pgi (B5D82_05550, A0A222G630), pgi (B5D82_14875, A0A222GAK5)
  alpha-D-glucose 6-phosphate = beta-D-fructose 6-phosphate [RHEA:11816]
Member: triose-phosphate isomerase (EC 5.3.1.1). Genes: tpiA (B5D82_05680, A0A222G5X0)
  D-glyceraldehyde 3-phosphate = dihydroxyacetone phosphate [RHEA:18585]
Member: phosphoenolpyruvate carboxykinase (ATP) (EC 4.1.1.49). Genes: pckA (B5D82_09050, A0A222G7V5)
  oxaloacetate + ATP = phosphoenolpyruvate + ADP + CO2 [RHEA:18617]
